Organism: Ramlibacter agri. Proteins placed by automatic annotation (unreviewed entries).

Sub-pathway: formate from formaldehyde (H(4)MPT route)
Step 3 of 5: methenyltetrahydromethanopterin cyclohydrolase (EC 3.5.4.27). Genes: mch (HHL11_17650, A0A848H6T0)
  5,10-methenyl-5,6,7,8-tetrahydromethanopterin + H2O = N(5)-formyl-5,6,7,8-tetrahydromethanopterin + H(+) [RHEA:19053]
Step 4 of 5: formylmethanofuran--tetrahydromethanopterin N-formyltransferase (EC 2.3.1.101). Genes: fhcD (HHL11_17730, A0A848H530)
  N-formylmethanofuran + 5,6,7,8-tetrahydromethanopterin + H(+) = N(5)-formyl-5,6,7,8-tetrahydromethanopterin + methanofuran [RHEA:18061]

Pathway: formaldehyde degradation (one-carbon metabolism) in Ramlibacter agri.
